Organism: Cohnella terricola. Proteins placed by automatic annotation (unreviewed entries).

Member: glucose-6-phosphate isomerase (EC 5.3.1.9). Genes: pgi (FPZ45_16185, A0A559JEE5)
  alpha-D-glucose 6-phosphate = beta-D-fructose 6-phosphate [RHEA:11816]
Member: triose-phosphate isomerase (EC 5.3.1.1). Genes: tpiA (FPZ45_14545, A0A559JGZ6)
  D-glyceraldehyde 3-phosphate = dihydroxyacetone phosphate [RHEA:18585]

Pathway: gluconeogenesis (carbohydrate biosynthesis) in Cohnella terricola.
